# Pantothenate and CoA biosynthesis - Neorickettsia risticii
KEGG pathway nri00770
Organism: Neorickettsia risticii (Prokaryotes > Bacteria > Alphaproteobacteria > Neorickettsia)
Genes are placed on KEGG's reference pathway by orthology. The organism may not use every step.
Class: Metabolism > Metabolism of cofactors and vitamins

Reactions:
  Pantetheine 4'-phosphate <=> Dephospho-CoA. ATP + Pantetheine 4'-phosphate <=> Diphosphate + Dephospho-CoA (R03035, EC 2.7.7.3). Catalysed by pantetheine-phosphate adenylyltransferase: coaD (NRI_0930).
  Dephospho-CoA => CoA. ATP + Dephospho-CoA <=> ADP + CoA (R00130, EC 2.7.1.24). Catalysed by dephospho-CoA kinase: coaE (NRI_0301).
  CoA + Apo-[acyl-carrier protein] => Acyl-carrier protein + Adenosine 3',5'-bisphosphate. CoA + Apo-[acyl-carrier protein] <=> Adenosine 3',5'-bisphosphate + Acyl-carrier protein (R01625, EC 2.7.8.7). Catalysed by holo-[acyl-carrier protein] synthase: acpS (NRI_0921).
